MapMan bin: Protein modification > phosphorylation > TKL protein kinase superfamily > protein kinase (LRR-VII)
Species: Coffea canephora
Database: MapMan bin assignment (PLAZA 5.0)
Identifier: 18.4.1.7
Parent bin: Protein modification > phosphorylation > TKL protein kinase superfamily

Genes assigned to this bin (5):
- Cc02_g15180
- Cc06_g15060
- Cc07_g10500
- Cc08_g13530
- Cc10_g02060
